EMBL GEMs Mycoplasma arginini HAZ145 1: Exchange and demand reactions
Organism: Mycoplasma arginini HAZ145 1
66 reactions.

Boundary reactions, extracellular space, both ways: D-Glucose; H2O; H+; L-Leucine; L-Alanine; Chloride; Acetoacetate; Acetaldehyde; Phosphate; Riboflavin; Ammonium; Adenine; 2-Oxoglutarate; D-Alanine; L-Glutamine; L-Threonine; L-Arginine; Cys-Gly; Maltose; Amylose (n=300 repeat units, alpha-1,4-glc); Fe3+; L-Lysine; Ornithine; L-Aspartate; Potassium; Benzoate; Calcium; L-Citrulline; Magnesium; Mn2+; Co2+; Zinc; CO2; Coenzyme A; Cu2+; O2; L-Cystathionine; Deoxyinosine; Fe2+; Folate; Glycerophosphoglycerol; Glycogen (n=1500 repeat units) (glc alpha 1,4/6 glc); Guanine; Hydrogen sulfide; L-Histidine; Maltoheptaose; D-Mannose 6-phosphate; Undecaprenyl-diphospho-N-acetylmuramoyl-(N-acetylglucosamine)-L-ala-D-glu-meso-2,6-diaminopimeloyl-D-ala-D-ala; NMN; Nicotinamide; Nitrite; Uridine; L-Prolinylglycine; Putrescine; Pyruvate; Sulfate; L-Tryptophan; L-Tyrosine; L-Valine; Shikimate; Sulfur; Sucrose; Thiamin; Thymidine; Trimethylamine; Trimethylamine N-oxide.